Biotin biosynthesis in Gandjariella thermophila

Class: Cofactor biosynthesis. Proteins placed by automatic annotation (unreviewed entries).

Sub-pathway: 7,8-diaminononanoate from 8-amino-7-oxononanoate (SAM route)
Step 1 of 1: adenosylmethionine--8-amino-7-oxononanoate transaminase (EC 2.6.1.62). Genes: bioA (GTS_44260, A0A4D4JFZ9)
  (8S)-8-amino-7-oxononanoate + S-adenosyl-L-methionine = S-adenosyl-4-methylsulfanyl-2-oxobutanoate + (7R,8S)-7,8-diammoniononanoate [RHEA:16861]

Sub-pathway: biotin from 7,8-diaminononanoate
Step 1 of 2: dethiobiotin synthase (EC 6.3.3.3). Genes: bioD (GTS_44240, A0A4D4J817)
  (7R,8S)-7,8-diammoniononanoate + CO2 + ATP = (4R,5S)-dethiobiotin + ADP + phosphate + 3 H(+) [RHEA:15805]
Step 2 of 2: biotin synthase (EC 2.8.1.6). Genes: bioB (GTS_44230, A0A4D4JCR3)
  (4R,5S)-dethiobiotin + (sulfur carrier)-SH + 2 reduced [2Fe-2S]-[ferredoxin] + 2 S-adenosyl-L-methionine = (sulfur carrier)-H + biotin + 2 5'-deoxyadenosine + 2 L-methionine + 2 oxidized [2Fe-2S]-[ferredoxin] [RHEA:22060]
